# Fructose and mannose metabolism - Neopusillimonas aromaticivorans
KEGG pathway narm00051
Organism: Neopusillimonas aromaticivorans (Prokaryotes > Bacteria > Betaproteobacteria > Neopusillimonas)
Projected from a reference pathway through KEGG orthologs, so not all of it need apply to this organism.
Only part of this genome's gene assignments is listed here.
Class: Metabolism > Carbohydrate metabolism

GDP-Man biosynthesis, Fru-6P => GDP-Man (module M01000, partly present):
1. D-Fructose 6-phosphate <=> D-Mannose 6-phosphate. D-Mannose 6-phosphate <=> D-Fructose 6-phosphate (R00772, EC 5.3.1.8). Catalysed by mannose-1-phosphate guanylyltransferase / mannose-6-phosphate isomerase: N7E01_04575.
2. D-Mannose 6-phosphate <=> D-Mannose 1-phosphate. Reaction R01818.
3. D-Mannose 1-phosphate => GDP-mannose. GTP + D-Mannose 1-phosphate <=> Diphosphate + GDP-mannose (R00885, EC 2.7.7.13). Catalysed by mannose-1-phosphate guanylyltransferase / mannose-6-phosphate isomerase: N7E01_04575.

Further reactions:
- GDP-mannose => GDP-4-dehydro-6-deoxy-D-mannose. GDP-mannose <=> GDP-4-dehydro-6-deoxy-D-mannose + H2O (R00888, EC 4.2.1.47). Catalysed by GDPmannose 4,6-dehydratase: gmd (N7E01_07560).
- D-Fructose 1,6-bisphosphate <=> D-Glyceraldehyde 3-phosphate. D-Fructose 1,6-bisphosphate <=> Glycerone phosphate + D-Glyceraldehyde 3-phosphate (R01068, EC 4.1.2.13). Catalysed by fructose-bisphosphate aldolase, class II: fba (N7E01_12255).
- D-Glyceraldehyde 3-phosphate <=> Glycerone phosphate (R01015, EC 5.3.1.1). Catalysed by triosephosphate isomerase (TIM): tpiA (N7E01_13200).
- D-Fructose 1-phosphate <=> Glycerone phosphate + D-Glyceraldehyde (R02568, EC 4.1.2.13). Catalysed by fructose-bisphosphate aldolase, class II: fba.

Modules complete in this genome:
- GDP-6-deoxy-Tal biosynthesis, GDP-Man => GDP-6-deoxy-Tal (M01019)
